One subsystem of AGORA2 Ruminococcus torques L2 14, a genome-scale metabolic model of Ruminococcus torques L2 14, version 2.01: 13 reactions and 20 genes.

1. acetylornithine transaminase, EC 2.6.1.11
   N(2)-acetyl-L-ornithine + 2-Oxoglutarate <-> 2-acetamido-5-oxopentanoate + L-glutamate  (cytosol)
   Genes: 657313.3.2519_7.peg

2. glutamate 5-kinase, EC 2.7.2.11
   ATP + L-glutamate -> ADP + L-Glutamate 5-phosphate  (cytosol)
   Genes: 657313.3.2360.peg

3. ornithine transacetylase, EC 2.3.1.35
   N(2)-acetyl-L-ornithine + L-glutamate <-> N-acetyl-L-glutamate(2-) + Ornithine  (cytosol)
   Genes: 657313.3.1267.peg or 657313.3.1722.peg

4. acetylglutamate kinase, EC 2.7.2.8
   N-acetyl-L-glutamate(2-) + ATP -> N-acetyl-L-gamma-glutamyl phosphate(3-) + ADP  (cytosol)
   Genes: 657313.3.2520.peg or 657313.3.2521_19_1.peg

5. arginine decarboxylase, EC 4.1.1.19
   L-arginine + H+ -> agmatinium(2+) + CO2  (cytosol)
   Genes: 657313.3.peg.2258 or 657313.3.peg.517

6. agmatinase, EC 3.5.3.11
   agmatinium(2+) + H2O -> Putrescine + Urea  (cytosol)
   Genes: 657313.3.peg.515

7. Carbamate kinase
   ATP + CO2 + Ammonium -> ADP + Carbamoyl phosphate + 2 H+  (cytosol)
   Genes: 657313.3.peg.2311 or 657313.3.peg.331

8. N-acetylornithine carbamoyltransferase, EC 2.1.3.9
   N(2)-acetyl-L-ornithine + Carbamoyl phosphate -> N-Acetyl-L-citrulline + phosphate  (cytosol)
   Genes: 657313.3.peg.2312 or 657313.3.peg.2924

9. L-Erythro-4-Hydroxyglutamate:2-Oxoglutarate Aminotransferase, EC 2.6.1.1
   2-Oxoglutarate + erythro-4-hydroxy-L-glutamate(1-) -> 4-hydroxy-2-oxoglutarate(2-) + L-glutamate  (cytosol)
   Genes: 657313.3.peg.1426 or 657313.3.peg.1621 or 657313.3.peg.1721

10. 2-dehydro-3-deoxy-phosphogluconate aldolase, EC 4.1.2.14
   4-hydroxy-2-oxoglutarate(2-) <-> glyoxylate + Pyruvate  (cytosol)
   Genes: 657313.3.peg.764

11. methylthioadenosine nucleosidase, EC 3.2.2.16
   5-Methylthioadenosine + H2O -> 5-Methylthio-D-ribose + Adenine  (cytosol)
   Genes: 657313.3.peg.1575 or 657313.3.peg.1587

12. L-ProlineNADP+ 5-oxidoreductase, EC 1.5.1.2
   NADP+ + L-proline <-> 1-Pyrroline-5-carboxylate + 2 H+ + NADPH  (cytosol)
   Genes: 657313.3.peg.242

13. L-ProlineNAD+ 5-Oxidoreductase, EC 1.5.1.2, 1.5.99.8
   NAD+ + L-proline -> 1-Pyrroline-5-carboxylate + 2 H+ + NADH  (cytosol)
   Genes: 657313.3.peg.242

Subsystem: Arginine and proline metabolism